Heme biosynthesis in Lacunisphaera limnophila IG16b

Genome GCF_001746835.1 (Verrucomicrobiota); 11 of 14 orthologous groups present.

- GlnS, Glutamyl-tRNA synthetase (COG0008; EC 6.1.1.17): Verru16B_RS09385 (WP_069962039.1, 276 aa), Verru16B_RS13320 (WP_069962739.1, 464 aa), Verru16B_RS13375 (WP_069962750.1, 591 aa)
- HemA, Glutamyl-tRNA reductase (COG0373; EC 1.2.1.70): Verru16B_RS00300 (WP_069960418.1, 347 aa)
- HemL, Glutamate-1-semialdehyde aminotransferase (COG0001; EC 5.4.3.8): Verru16B_RS14355 (WP_069962924.1, 426 aa)
- HemB, Delta-aminolevulinic acid dehydratase (porphobilinogen synthase) (COG0113; EC 4.2.1.24): Verru16B_RS13450 (WP_069962764.1, 336 aa)
- HemC, Porphobilinogen deaminase (COG0181; EC 2.5.1.61): Verru16B_RS15310 (WP_069963099.1, 282 aa)
- HemD, Uroporphyrinogen-III synthase (COG1587; EC 4.2.1.75): Verru16B_RS15305 (WP_069963098.1, 263 aa)
- HemE, Uroporphyrinogen-III decarboxylase (COG0407; EC 4.1.1.37): Verru16B_RS03120 (WP_069960916.1, 354 aa), Verru16B_RS14640 (WP_069962975.1, 341 aa)
- HemF, Coproporphyrinogen III oxidase, oxygen-dependent (COG0408; EC 1.3.3.3): Verru16B_RS14635 (WP_069962974.1, 313 aa)
- HemN, Coproporphyrinogen III oxidase, SAM-dependent (COG0635; EC 1.3.98.3): Verru16B_RS08410 (WP_069961865.1, 466 aa), Verru16B_RS11350 (WP_069962392.1, 409 aa)
- HemY, Protoporphyrinogen IX oxidase (COG1232; EC 1.3.3.4): Verru16B_RS14645 (WP_069962976.1, 457 aa)
- HemH, Protoheme ferro-lyase (ferrochelatase) (COG0276; EC 4.99.1.1): Verru16B_RS12375 (WP_069962570.1, 355 aa)
Not found in this genome: FldA (COG0716), HemJ (COG1981), CysG2 (COG1648)
